thiosulfate disproportionation IV (rhodanese)

Organism: Shewanella oneidensis MR-1
Source: SONE211586Cyc 22.5 (computationally predicted pathway/genome database)

Steps:
1. thiosulfate + hydrogen cyanide => 2 H+ + sulfite + thiocyanate (EC 2.8.1.1; THIOSULFATE-SULFURTRANSFERASE-RXN)
   enzyme: rhodanese domain protein UPF0176 family, encoded by SO_2290; located in cytosol
   enzyme: cytoplasmic rhodanese domain protein, encoded by SO_4394; located in cytosol
   enzyme: periplasmic rhodanese domain protein, encoded by SO_3105
   enzyme: rhodanese domain protein, encoded by SO_0050; located in cytosol
   enzyme: thiosulfate sulfurtransferase GlpE, encoded by glpE (SO_4672); located in cytosol

Genes (5): SO_2290, SO_4394, SO_3105, SO_0050, glpE

Identifier: PWY-5350
Pathway class: Thiosulfate Disproportionation
Evidence: computational
